L-methionine biosynthesis via salvage pathway in Lactococcus fujiensis JCM 16395

Class: Amino-acid biosynthesis. Proteins placed by automatic annotation (unreviewed entries).

Sub-pathway: S-methyl-5-thio-alpha-D-ribose 1-phosphate from S-methyl-5'-thioadenosine (hydrolase route)
Step 1 of 2: adenosylhomocysteine nucleosidase (EC 3.2.2.9). Genes: RT41_GL001356 (A0A2A5RMF2)
  5'-deoxyadenosine + H2O = 5-deoxy-D-ribose + adenine [RHEA:29859]
